Pyruvate metabolism - Fructilactobacillus fructivorans
KEGG pathway lfv00620
Organism: Fructilactobacillus fructivorans (Prokaryotes > Bacteria > Bacilli > Fructilactobacillus)
Genes are placed on KEGG's reference pathway by orthology. The organism may not use every step.
Class: Metabolism > Carbohydrate metabolism

## Phosphate acetyltransferase-acetate kinase pathway, acetyl-CoA => acetate (module M00579, complete in this genome)
Step 1: Acetyl-CoA <=> Acetyl phosphate. Acetyl-CoA + Orthophosphate <=> CoA + Acetyl phosphate (R00230, EC 2.3.1.8). Catalysed by phosphate acetyltransferase: pta (LF543_05105).
Step 2: Acetyl phosphate <=> Acetate. ATP + Acetate <=> ADP + Acetyl phosphate (R00315, EC 2.7.2.1). Catalysed by acetate kinase: LF543_04505.

## Further reactions
- Phosphoenolpyruvate => Pyruvate. ATP + Pyruvate <=> ADP + Phosphoenolpyruvate (R00200, EC 2.7.1.40). Catalysed by pyruvate kinase: pyk (LF543_03545).
- Pyruvate => Acetyl phosphate. Pyruvate + Orthophosphate + Oxygen <=> Acetyl phosphate + Hydrogen peroxide + CO2 (R00207, EC 1.2.3.3). Catalysed by pyruvate oxidase: LF543_00215, spxB (LF543_06065).
- Acetyl phosphate => Acetate. Acetyl phosphate + H2O <=> Acetate + Orthophosphate (R00317, EC 3.6.1.7). Catalysed by acylphosphatase: LF543_02915.
- Acetyl-CoA => Acetoacetyl-CoA. 2 Acetyl-CoA <=> CoA + Acetoacetyl-CoA (R00238, EC 2.3.1.9). Catalysed by acetyl-CoA C-acetyltransferase: LF543_06525.
- (S)-Malate <=> Pyruvate. (S)-Malate + NAD+ <=> Pyruvate + CO2 + NADH + H+ (R00214, EC 1.1.1.38). Catalysed by malate dehydrogenase (oxaloacetate-decarboxylating): LF543_03945.
- Acetyl-CoA => Malonyl-CoA. ATP + Acetyl-CoA + HCO3- <=> ADP + Orthophosphate + Malonyl-CoA (R00742, EC 6.4.1.2). Catalysed by acetyl-CoA carboxylase, biotin carboxylase subunit: accC (LF543_01195), LF543_01240; acetyl-CoA carboxylase carboxyl transferase subunit alpha: LF543_01205, LF543_01250; acetyl-CoA carboxylase carboxyl transferase subunit beta: LF543_01200, LF543_01245; acetyl-CoA carboxylase biotin carboxyl carrier protein: LF543_01185.
- (R)-Lactate <=> Pyruvate. (R)-Lactate + NAD+ <=> Pyruvate + NADH + H+ (R00704, EC 1.1.1.28). Catalysed by D-lactate dehydrogenase: LF543_03870.
- Phosphoenolpyruvate => Pyruvate. Nucleoside triphosphate + Pyruvate <=> NDP + Phosphoenolpyruvate (R02320, EC 2.7.1.40). Catalysed by pyruvate kinase: pyk.
- (S)-Malate <=> Fumarate. (S)-Malate <=> Fumarate + H2O (R01082, EC 4.2.1.2). Catalysed by fumarate hydratase, class II: LF543_01285.
- (S)-Malate => (S)-Lactate. (S)-Malate <=> (S)-Lactate + CO2 (R11074, EC 4.1.1.101). Catalysed by malolactic enzyme: maeA (LF543_06275).
- (S)-Lactate <=> Pyruvate. (S)-Lactate + NAD+ <=> Pyruvate + NADH + H+ (R00703, EC 1.1.1.27). Catalysed by L-lactate dehydrogenase: LF543_05685, LF543_06790.
- Acetaldehyde <=> Acetyl-CoA. Acetaldehyde + CoA + NAD+ <=> Acetyl-CoA + NADH + H+ (R00228, EC 1.2.1.10). Catalysed by acetaldehyde dehydrogenase / alcohol dehydrogenase: adhE (LF543_06285).
- Ethanol <=> Acetaldehyde. Ethanol + NAD+ <=> Acetaldehyde + NADH + H+ (R00754, EC 1.1.1.1). Catalysed by alcohol dehydrogenase: LF543_06685; acetaldehyde dehydrogenase / alcohol dehydrogenase: adhE; alcohol dehydrogenase, propanol-preferring: adhP (LF543_01110), LF543_02360.
- (R)-S-Lactoylglutathione <=> Methylglyoxal. (R)-S-Lactoylglutathione <=> Glutathione + Methylglyoxal (R02530, EC 4.4.1.5). Catalysed by lactoylglutathione lyase: LF543_03705.

## Modules complete in this genome
- Phosphate acetyltransferase-acetate kinase pathway, acetyl-CoA => acetate (M00579)
